L-histidine biosynthesis in Hathewaya histolytica

Class: Amino-acid biosynthesis. Proteins placed by automatic annotation (unreviewed entries).

Sub-pathway: L-histidine from 5-phospho-alpha-D-ribose 1-diphosphate
Step 8 of 9: histidinol-phosphatase (EC 3.1.3.15). Genes: NCTC503_01912 (A0A4U9RL94)
  L-histidinol phosphate + H2O = L-histidinol + phosphate [RHEA:14465]
